A KEGG organism pathway
Organism: Linepithema humile (Argentine ant) (Eukaryotes > Animals > Insects > Hymenoptera)
Projected from a reference pathway through KEGG orthologs, so not all of it need apply to this organism.

[Interactions and regulation (reference wiring, genes placed by orthology)]
chico activates Pi3K92E/Pi3K21B.
Pi3K92E/Pi3K21B activates Phosphatidylinositol-3,4,5-trisphosphate.
Phosphatidylinositol-3,4,5-trisphosphate activates Akt.
Akt activates Adcy2 group (Adcy2, Ac3, Adcy8, Ac13E, 105679715 [ADCY5]).
Akt inhibits foxo by phosphorylation.
Akt activates Tor/raptor/PRAS40 by phosphorylation.
Akt indirectly activates AMPKalpha/alc.
Adcy2 group activates 3',5'-Cyclic AMP.
3',5'-Cyclic AMP activates 105670769 [PKA]/105679159 [PKA].
105670769 [PKA]/105679159 [PKA] inhibits foxo by phosphorylation.
foxo induces expression of Sod2, Cat and Atg5.
AMPKalpha/alc inhibits Tor/raptor/PRAS40.
Tor/raptor/PRAS40 activates S6k/105677430 [RPS6KB] by phosphorylation.
Ras85D activates Pi3K92E/Pi3K21B.
Akt activates Tor/raptor by phosphorylation.
foxo induces expression of Sod2 group (Sod2, Sod1, 105678789 [SOD1], 105678814 [SOD1]) and Hsc70-4 group (Hsc70-4, 105675460 [HSPA1_6_8], 105667805 [CRYAB], 105667806 [CRYAB], 105667807 [CRYAB], 105667809 [CRYAB]).
Tor/raptor activates S6k/105677430 [RPS6KB] by phosphorylation.
Tor/raptor inhibits Thor.
Thor induces expression of Sod2 group and Hsc70-4 group.
Sirt1 activates foxo.
AMPKalpha/alc inhibits Tor/raptor.
HDAC1/105674569 [HDAC1_2] indirectly inhibits Sirt1.
chico activates Pi3K92E.
Pi3K92E activates Phosphatidylinositol-3,4,5-trisphosphate.
S6k/105677430 [RPS6KB] inhibits 105674475 [FOXA2].
105674475 [FOXA2] induces expression of Sod2 and Cat.
Ras85D activates ACXD.
ACXD activates 3',5'-Cyclic AMP.

[Genes]
chico (105679317): insulin receptor substrate 1 isoform X1 [K16172]
Ras85D (105672246): ras-like protein 1 [K07827]
Pi3K92E (105678402): phosphatidylinositol 4,5-bisphosphate 3-kinase catalytic subunit delta isoform [K00922; EC 2.7.1.153]
Pi3K21B (105667777): uncharacterized protein Pi3K21B [K02649]
Akt (105676176): RAC-beta serine/threonine-protein kinase B isoform X1 [K04456; EC 2.7.11.1]
Adcy2 (105670932): adenylate cyclase type 2 isoform X1 [K08042; EC 4.6.1.1]
Ac3 (105678451): adenylate cyclase type 3 isoform X1 [K08043; EC 4.6.1.1]
105679715: adenylate cyclase type 6 isoform X1 [K08045; EC 4.6.1.1]
Adcy8 (105672367): adenylyl cyclase 78C isoform X1 [K08048; EC 4.6.1.1]
Ac13E (105677518): adenylate cyclase type 9 isoform X1 [K08049; EC 4.6.1.1]
105670769: cAMP-dependent protein kinase catalytic subunit 1 [K04345; EC 2.7.11.11]
105679159: cAMP-dependent protein kinase catalytic subunit beta-like [K04345; EC 2.7.11.11]
foxo (105678422): forkhead box protein O [K09408]
Sod2 (105673691): superoxide dismutase [Mn], mitochondrial [K04564; EC 1.15.1.1]
Cat (105676169): catalase isoform X1 [K03781; EC 1.11.1.6]
Atg5 (105670203): autophagy protein 5 isoform X1 [K08339]
AMPKalpha (105671278): 5'-AMP-activated protein kinase catalytic subunit alpha-2 [K07198; EC 2.7.11.31]
alc (105671840): 5'-AMP-activated protein kinase subunit beta-2 [K07199]
Tor (105679357): serine/threonine-protein kinase mTOR [K07203; EC 2.7.11.1]
raptor (105671423): regulatory-associated protein of mTOR isoform X1 [K07204]
PRAS40 (105673603): uncharacterized protein PRAS40 [K16184]
105677430: ribosomal protein S6 kinase beta-1-like [K04688; EC 2.7.11.1]
S6k (105679772): ribosomal protein S6 kinase beta-1 [K04688; EC 2.7.11.1]
Sirt1 (105677681): NAD-dependent protein deacetylase sirtuin-1 isoform X1 [K11411; EC 2.3.1.286]
Sod1 (105674932): superoxide dismutase [Cu-Zn] [K04565; EC 1.15.1.1]
105678789: uncharacterized protein isoform X2 [K04565; EC 1.15.1.1]
105678814: superoxide dismutase [Cu-Zn] [K04565; EC 1.15.1.1]
Thor (105678562): eukaryotic translation initiation factor 4E-binding protein isoform X1 [K18644]
105675460: heat shock 70 kDa protein cognate 4 [K03283]
Hsc70-4 (105679998): heat shock 70 kDa protein cognate 4 [K03283]
105667805: protein lethal(2)essential for life-like [K09542]
105667806: alpha-crystallin B chain-like [K09542]
105667807: protein lethal(2)essential for life-like [K09542]
105667809: protein lethal(2)essential for life [K09542]
HDAC1 (105671719): histone deacetylase HDAC1-like isoform X1 [K06067; EC 3.5.1.98]
105674569: histone deacetylase HDAC1 isoform X1 [K06067; EC 3.5.1.98]
105674475: silk gland factor 1 [K08035]
ACXD (105675572): adenylyl cyclase X E-like isoform X1 [K01768; EC 4.6.1.1]
105679171: mitochondrial disaggregase-like isoform X1 [K03695]

This pathway is Longevity regulating pathway - multiple species - Linepithema humile (Argentine ant).
KEGG pathway lhu04213
Class: Organismal Systems > Aging

Aging is a complex process of accumulation of molecular, cellular, and organ damage, leading to loss of function and increased vulnerability to disease and death. Despite the complexity of aging, recent work has shown that dietary restriction (DR) and genetic down-regulation of nutrient-sensing pathways, namely IIS (insulin/insulin-like growth factor signalling) and TOR (target-of- rapamycin) can substantially increase healthy life span of laboratory model organisms. These nutrient signaling pathways are conserved in various organisms. In worms, flies, and mammals, DR reduces signalling through IIS/TOR pathways, deactivating the PI3K/Akt/TOR intracellular signalling cascade and consequently activating the antiaging FOXO family transcription factor(s). In yeast, the effects of DR on life- span extension are associated with reduced activities of the TOR/Sch9 and Ras/PKA pathways and require the serine-threonine kinase Rim15 and transcription factors Gis1 and Msn2/4. These transcription factors (FOXO, DAF-16, Gis1, and Msn2/4) transactivate genes involved in resistance to oxidative stress, energy metabolism, DNA damage repair, glucose metabolism, autophagy and protection of proteins by chaperones.
